FoF1-type ATP synthase in Moorena producens PAL-8-15-08-1

Genome GCF_001767235.1 (Cyanobacteriota); 9 of 12 orthologous groups present.

- AtpA, FoF1-type ATP synthase, alpha subunit (COG0056; EC 7.1.2.2): BJP34_RS09460 (WP_070392133.1, 505 aa)
  ATP + H2O + 4 H(+)(in) = ADP + phosphate + 5 H(+)(out)
- AtpD, FoF1-type ATP synthase, beta subunit (COG0055; EC 7.1.2.2): BJP34_RS08115 (WP_070391910.1, 482 aa)
  ATP + H2O + 4 H(+)(in) = ADP + phosphate + 5 H(+)(out)
- AtpG, FoF1-type ATP synthase, gamma subunit (COG0224; EC 7.1.2.2): BJP34_RS09465 (WP_070392134.1, 316 aa)
  ATP + H2O + 4 H(+)(in) = ADP + phosphate + 5 H(+)(out)
- AtpH, FoF1-type ATP synthase, delta subunit (COG0712; EC 7.1.2.2): BJP34_RS09455 (WP_070392132.1, 184 aa)
  ATP + H2O + 4 H(+)(in) = ADP + phosphate + 5 H(+)(out)
- AtpC, FoF1-type ATP synthase, epsilon subunit (COG0355; EC 7.1.2.2): BJP34_RS08120 (WP_070391911.1, 136 aa)
  ATP + H2O + 4 H(+)(in) = ADP + phosphate + 5 H(+)(out)
- AtpB, FoF1-type ATP synthase, membrane subunit a (COG0356; EC 7.1.2.2): BJP34_RS09435 (WP_070392128.1, 249 aa)
  ATP + H2O + 4 H(+)(in) = ADP + phosphate + 5 H(+)(out)
- AtpF, FoF1-type ATP synthase, membrane subunit b or b' (COG0711; EC 7.1.2.2): BJP34_RS09445 (WP_070392130.1, 143 aa), BJP34_RS09450 (WP_070392131.1, 177 aa), BJP34_RS27220 (WP_229424051.1, 248 aa)
  ATP + H2O + 4 H(+)(in) = ADP + phosphate + 5 H(+)(out)
- AtpE, FoF1-type ATP synthase, membrane subunit c/Archaeal/vacuolar-type H+-ATPase, subunit K (COG0636; EC 7.1.2.2): BJP34_RS09440 (WP_070392129.1, 81 aa)
  ATP + H2O + 4 H(+)(in) = ADP + phosphate + 5 H(+)(out)
- Atp1, FoF1-type ATP synthase subunit Atp1, cyanobacterial family (COG5756; EC 7.1.2.2): BJP34_RS09430 (WP_070392127.1, 117 aa)
  ATP + H2O + 4 H(+)(in) = ADP + phosphate + 5 H(+)(out)
Not found in this genome: AtpI (COG3312), AtpZ (COG5336), AtpR (COG5757)
